Organism: Oryza sativa ssp. japonica
Source: MapMan bin assignment (PLAZA 5.0)

Genes assigned to this bin (1):
- LOC4331348 (protein IN CHLOROPLAST ATPASE BIOGENESIS, chloroplastic)

MapMan bin: Cell cycle organisation > cell cycle control > cyclin-dependent regulation > cyclin activities > cyclin (CYL1)
Identifier: 13.1.1.1.10
Parent bin: Cell cycle organisation > cell cycle control > cyclin-dependent regulation > cyclin activities
